Glutathione biosynthesis in Jejuibacter calystegiae

Class: Sulfur metabolism. Proteins placed by automatic annotation (unreviewed entries).

Sub-pathway: glutathione from L-cysteine and L-glutamate
Step 1 of 2: glutamate--cysteine ligase (EC 6.3.2.2). Genes: gshA (FEM41_24380, A0A4P8YNU5)
  L-cysteine + L-glutamate + ATP = gamma-L-glutamyl-L-cysteine + ADP + phosphate + H(+) [RHEA:13285]
Step 2 of 2: glutathione synthase (EC 6.3.2.3). Genes: gshB (FEM41_01065, A0A4P8YCY1)
  gamma-L-glutamyl-L-cysteine + glycine + ATP = glutathione + ADP + phosphate + H(+) [RHEA:13557]
